GDP-L-fucose biosynthesis via de novo pathway in Candidatus Accumulibacter phosphatis

Class: Nucleotide-sugar biosynthesis. Proteins placed by automatic annotation (unreviewed entries).

Sub-pathway: GDP-L-fucose from GDP-alpha-D-mannose
Step 2 of 2: GDP-L-fucose synthase (EC 1.1.1.271). Genes: fcl (ACCUM_2162, A0A5S4ERX5)
  GDP-beta-L-fucose + NADP(+) = GDP-4-dehydro-alpha-D-rhamnose + NADPH + H(+) [RHEA:18885]
